Organism: Azospirillum thermophilum. Proteins placed by automatic annotation (unreviewed entries).

Sub-pathway: dimethylallyl diphosphate from (2E)-4-hydroxy-3-methylbutenyl diphosphate
Step 1 of 1: 4-hydroxy-3-methylbut-2-enyl diphosphate reductase (EC 1.17.7.4). Genes: ispH (DEW08_04065, A0A2S2CM51)
  dimethylallyl diphosphate + 2 oxidized [2Fe-2S]-[ferredoxin] + H2O = (2E)-4-hydroxy-3-methylbut-2-enyl diphosphate + 2 reduced [2Fe-2S]-[ferredoxin] + 2 H(+) [RHEA:24825]
  isopentenyl diphosphate + 2 oxidized [2Fe-2S]-[ferredoxin] + H2O = (2E)-4-hydroxy-3-methylbut-2-enyl diphosphate + 2 reduced [2Fe-2S]-[ferredoxin] + 2 H(+) [RHEA:24488]

Pathway: dimethylallyl diphosphate biosynthesis (isoprenoid biosynthesis) in Azospirillum thermophilum.
